Asparagine biosynthesis in Aliarcobacter butzleri RM4018

Genome GCF_000014025.1 (Campylobacterota); 1 of 2 orthologous groups present.

- AsnB, Asparagine synthetase B (glutamine-hydrolyzing) (COG0367; EC 6.3.5.4): ABU_RS00225 (WP_012011957.1, 595 aa), ABU_RS03345 (WP_012012436.1, 665 aa), ABU_RS03395 (WP_012012446.1, 632 aa)
  L-aspartate + L-glutamine + ATP + H2O = L-asparagine + L-glutamate + AMP + diphosphate + H(+)
Not found in this genome: AsnA (COG2502)
